Organism: Rattus norvegicus (translated from human by orthology)
Evidence: text mining, prediction, high-throughput screens or automatic expansion of pathway diagrams; not curated as such by hand

Text-mined or predicted regulation:
A6KSF8 acts on [this gene product] [NetworKIN; PMID 17570479]
Hck (Tyrosine-protein kinase HCK) acts on [this gene product] [NetworKIN; PMID 17570479]
Insr acts on [this gene product] [NetworKIN; PMID 17570479]
Transcription factors without a cited paper, each regulates transcription of [this gene product]: A0A8I5ZMQ8, A6IHU9, E2f4, Egr1, Ets1, Fos, Foxa1, Hnf4a, Mitf, Tfap2c [PAZAR, DoRothEA confidence D]; Elk1, [this gene product] [ReMap, DoRothEA confidence D]
Phosphorylation at Tyr335 by A6KSF8 [KEA; PMID 17570479]; Hck [KEA; PMID 17570479]; Insr [KEA; PMID 17570479]

Target: Znf24
Identifier: Q7TNK3
Protein name: Zinc finger protein 24